Phosphatidylglycerol biosynthesis in Plasmodium relictum

Class: Phospholipid metabolism. Proteins placed by automatic annotation (unreviewed entries).

Sub-pathway: phosphatidylglycerol from CDP-diacylglycerol
Step 1 of 2: CDP-diacylglycerol--glycerol-3-phosphate 1-phosphatidyltransferase (EC 2.7.8.5). Genes: PGPS (PRELSG_0503800, A0A1J1H1T8)
  a CDP-1,2-diacyl-sn-glycerol + sn-glycerol 3-phosphate = a 1,2-diacyl-sn-glycero-3-phospho-(1'-sn-glycero-3'-phosphate) + CMP + H(+) [RHEA:12593]
